A KEGG organism pathway
Organism: Nocardiopsis moroccensis ZS3416R2A (Prokaryotes > Bacteria > Actinomycetota > Streptosporangiales)
The steps and any description are KEGG's general ones. This genome's genes are matched to them by orthology.
Only part of this genome's gene assignments is listed here.

Reactions:
* (R)-Methylmalonyl-CoA <=> Succinyl-CoA (R00833, EC 5.4.99.2). Catalysed by methylmalonyl-CoA mutase: scpA (ACUKCB_19180).
* Succinate => Succinyl-CoA. ATP + Succinate + CoA <=> ADP + Orthophosphate + Succinyl-CoA (R00405, EC 6.2.1.5). Catalysed by succinyl-CoA synthetase alpha subunit: sucD (ACUKCB_25650); succinyl-CoA synthetase beta subunit: sucC (ACUKCB_25645).

The pathway described above: Carbon fixation pathways in prokaryotes - Nocardiopsis moroccensis ZS3416R2A
KEGG pathway nmor00720
Class: Metabolism > Energy metabolism

Carbon fixation is an important pathway for autotrophs living in various environments. Plants and cyanobacteria fix CO2 as organic compounds using solar energy mainly by the reductive pentose phosphate cycle (also called Calvin cycle, Calvin-Benson cycle, or Calvin-Benson-Bassham cycle). There are, at least, five additional carbon fixation pathways known to exist in autotrophic bacteria and archaea, which differ in reducing compounds, energy source, and oxygen sensitivity of enzymes. (i) The reductive citric acid cycle (Arnon-Buchanan cycle) is found in microaerophiles and anaerobes, such as green sulfur bacteria. In one complete turn of this cycle, four molecules of CO2 are fixed by the enzymes that are sensitive to oxygen, resulting in the production of one molecule of oxaloacetate, which is itself an intermediate of the cycle. (ii) The reductive acetyl-CoA pathway (Wood-Ljungdahl pathway) is found in strictly anaerobic bacteria and archaea (Proteobacteria, Planctomycetes, Spirochaetes, and Euryarchaeota), some of which are methane-forming. A bifunctional enzyme, carbon monoxide dehydrogenase/acetyl-CoA synthase, catalyzes the reactions from CO2 to CO and from CO2 to a methyl group, and then to generate acetyl-CoA. (iii) The 3-hydroxypropionate bicycle is found in some green non-sulphur bacteria of the family Chloroflexaceae. In one complete turn of this bicycle, three molecules of bicarbonate are converted into one molecule of pyruvate. In addition, this bicycle provides the secondary benefit of useful intermediates for biosynthesis: acetyl-CoA, glyoxylate, and succinyl-CoA. (iv) The hydroxypropionate-hydroxybutyrate cycle is found in aerobic Crenarchaeota, Acidianus, Metallosphaera, and Sulfolobales. Some of the intermediates and the carboxylation reactions are the same as in the 3-hydroxypropionate bicycle. One complete turn of this cycle generates two molecules of acetyl-CoA, one of which is reutilized in the the cycle and the other is removed for cell material biosynthesis. (v) The dicarboxylate-hydroxybutyrate cycle was named after its intermediates: succinate (a kind of dicarboxylate) and hydroxybutyrate. This cycle has been found only in Ignicoccus hospitals, a strictly anaerobic hyperthermophilic archaea. Recent genome study suggests that this cycle may exist in Desulfurococcales (to which Ignicoccus belongs) and Thermoproteales (a taxon close to the origin of archaea). The first half of the cycle, from acetyl-CoA to succinate-CoA, corresponds to the reductive citric acid cycle and the latter half of the cycle, from succinate-CoA to two molecules of acetyl-CoA, corresponds to the hydroxypropionate-hydroxybutyrate cycle.
